UMP biosynthesis via de novo pathway in Microbacterium mangrovi

Class: Pyrimidine metabolism. Proteins placed by automatic annotation (unreviewed entries).

Sub-pathway: (S)-dihydroorotate from bicarbonate
Step 1 of 3: carbamoyl-phosphate synthase (glutamine-hydrolyzing) (EC 6.3.5.5); glutaminase (EC 3.5.1.2). Genes: carA (LK09_05090, A0A0B2A7B1)
  hydrogencarbonate + L-glutamine + 2 ATP + H2O = carbamoyl phosphate + L-glutamate + 2 ADP + phosphate + 2 H(+) [RHEA:18633]
  L-glutamine + H2O = L-glutamate + NH4(+) [RHEA:15889]
Step 1 of 3: carbamoyl-phosphate synthase (glutamine-hydrolyzing) (EC 6.3.5.5); carbamoyl-phosphate synthase (ammonia) (EC 6.3.4.16). Genes: carB (LK09_05085, A0A0B2A9G8)
  hydrogencarbonate + L-glutamine + 2 ATP + H2O = carbamoyl phosphate + L-glutamate + 2 ADP + phosphate + 2 H(+) [RHEA:18633]
  hydrogencarbonate + NH4(+) + 2 ATP = carbamoyl phosphate + 2 ADP + phosphate + 2 H(+) [RHEA:18029]
Step 2 of 3: aspartate carbamoyltransferase (EC 2.1.3.2). Genes: pyrB (LK09_05105, A0A0B2A9R8)
  carbamoyl phosphate + L-aspartate = N-carbamoyl-L-aspartate + phosphate + H(+) [RHEA:20013]
Step 3 of 3: dihydroorotase (EC 3.5.2.3). Genes: pyrC (LK09_05100, A0A0B2A5L9)
  (S)-dihydroorotate + H2O = N-carbamoyl-L-aspartate + H(+) [RHEA:24296]

Sub-pathway: orotate from (S)-dihydroorotate (quinone route)
Step 1 of 1: dihydroorotate dehydrogenase (quinone) (EC 1.3.5.2). Genes: pyrD (LK09_13810, A0A0B2A1J5)
  (S)-dihydroorotate + a quinone = orotate + a quinol [RHEA:30187]

Sub-pathway: UMP from orotate
Step 1 of 2: orotate phosphoribosyltransferase (EC 2.4.2.10). Genes: pyrE (LK09_20135, A0A0B2A0N1)
  orotidine 5'-phosphate + diphosphate = orotate + 5-phospho-alpha-D-ribose 1-diphosphate [RHEA:10380]
Step 2 of 2: orotidine-5'-phosphate decarboxylase (EC 4.1.1.23). Genes: LK09_05080 (A0A0B2A9Z9)
  orotidine 5'-phosphate + H(+) = UMP + CO2 [RHEA:11596]
